Cobalamine/B12 biosynthesis in Roseomonas gilardii U14-5

Genome GCF_001941945.1 (Alphaproteobacteria); 20 of 24 orthologous groups present.

- CysG, Uroporphyrinogen-III C-methyltransferase (COG0007; EC 2.1.1.107): RGI145_RS03975 (WP_075797321.1, 279 aa), RGI145_RS04735 (WP_075797448.1, 437 aa)
- CobF, Precorrin-2 methylase (COG2243; EC 2.1.1.130): RGI145_RS06910 (WP_075797781.1, 247 aa)
- CobM, Precorrin-4 methylase (COG2875; EC 2.1.1.133;EC 2.1.1.271): RGI145_RS06885 (WP_075797779.1, 261 aa)
- CobK, Precorrin-6x reductase (COG2099; EC 1.3.1.54): RGI145_RS06900 (WP_237183230.1, 275 aa)
- CobL, Precorrin-6B methylase 1 (COG2241; EC 2.1.1.132): RGI145_RS06895 (WP_208863944.1, 402 aa)
- CobL, Precorrin-6B methylase 2 (COG2242; EC 2.1.1.132): RGI145_RS06895 (WP_208863944.1, 402 aa)
- CobH, Precorrin-8X methylmutase CbiC/CobH (COG2082; EC 5.4.99.61): RGI145_RS06915 (WP_075797782.1, 208 aa)
- CobB, Cobyrinic acid a,c-diamide synthase (COG1797; EC 6.3.5.9;EC6.3.5.11): RGI145_RS06875 (WP_075797777.1, 440 aa)
- CobN, Cobalamin biosynthesis protein CobN, Mg-chelatase (COG1429; EC 6.6.1.2): RGI145_RS06925 (WP_075797784.1, 1128 aa)
- CobT2, Cobalamin biosynthesis cobaltochelatase CobT subunit (COG4547; EC 6.6.1.2): RGI145_RS12700 (WP_075798642.1, 624 aa)
- BtuR, ATP:corrinoid adenosyltransferase (COG2109; EC 2.5.1.17): RGI145_RS06945 (WP_075797787.1, 202 aa)
- PduO, Cob(II)alamin adenosyltransferase (COG2096; EC 2.5.1.17): RGI145_RS04315 (WP_075797379.1, 186 aa)
- CobQ, Cobyric acid synthase (COG1492; EC 6.3.5.10): RGI145_RS06950 (WP_075797788.1, 491 aa)
- CbiB, Cobalamin biosynthesis protein CobD/CbiB (COG1270; EC 6.3.1.10): RGI145_RS06960 (WP_156878459.1, 326 aa)
- CobY, GTP:adenosylcobinamide-phosphate guanylyltransferase (COG2266; EC 2.7.7.62): RGI145_RS20325 (WP_075800360.1, 262 aa)
- CobU, Adenosyl cobinamide kinase/adenosyl cobinamide phosphate guanylyltransferase (COG2087; EC 2.7.7.62;EC 2.7.1.156): RGI145_RS06940 (WP_208863945.1, 174 aa)
- CobS, Cobalamin synthase CobS (adenosylcobinamide-GDP ribazoletransferase) (COG0368; EC 2.7.8.26): RGI145_RS06865 (WP_237183229.1, 260 aa)
- CbiG, Cobalt-precorrin 5A hydrolase (COG2073; EC 3.7.1.12): RGI145_RS06890 (WP_208863943.1, 125 aa)
- CbiD, Cobalt-precorrin-5B methyltransferase (COG1903; EC 2.1.1.195): RGI145_RS06880 (WP_083670501.1, 368 aa)
- CobT, NaMN:DMB phosphoribosyltransferase (COG2038; EC 2.4.2.21): RGI145_RS06870 (WP_075797776.1, 339 aa)
Not found in this genome: CobJ (COG1010), CbiK (COG4822), SirB (COG2138), CbiZ (COG1865)
